Lipoprotein biosynthesis (signal peptide cleavage) in Roseateles asaccharophilus

Class: Protein modification. Proteins placed by automatic annotation (unreviewed entries).

Other members. Genes: lspA (DFR39_102392, A0A4R6NBI1)
